Pathway: Sulfur metabolism - Streptomyces fungicidicus
KEGG pathway sfug00920
Organism: Streptomyces fungicidicus (Prokaryotes > Bacteria > Actinomycetota > Streptomyces)
Genes are placed on KEGG's reference pathway by orthology. The organism may not use every step.
Class: Metabolism > Energy metabolism

Sulfur is an essential element for life and the metabolism of organic sulfur compounds plays an important role in the global sulfur cycle. Sulfur occurs in various oxidation states ranging from +6 in sulfate to -2 in sulfide (H2S). Sulfate reduction can occur in both an energy consuming assimilatory pathway and an energy producing dissimilatory pathway. The assimilatory pathway, which is found in a wide range of organisms, produces reduced sulfur compounds for the biosynthesis of S-containing amino acids and does not lead to direct excretion of sulfide. In the dissimilatory pathway, which is restricted to obligatory anaerobic bacterial and archaeal lineages, sulfate (or sulfur) is the terminal electron acceptor of the respiratory chain producing large quantities of inorganic sulfide. Both pathways start from the activation of sulfate by reaction with ATP to form adenylyl sulfate (APS). In the assimilatory pathway APS is converted to 3'-phosphoadenylyl sulfate (PAPS) and then reduced to sulfite, and sulfite is further reduced to sulfide by the assimilatory sulfite reductase. In the dissimilatory pathway APS is directly reduced to sulfite, and sulfite is further reduced to sulfide by the dissimilatory sulfite reductase. The capacity for oxidation of sulfur is quite widespread among bacteria and archaea, comprising phototrophs and chemolithoautotrophs. The SOX (sulfur-oxidation) system is a well-known sulfur oxidation pathway and is found in both photosynthetic and non-photosynthetic sulfur-oxidizing bacteria. Green sulfur bacteria and purple sulfur bacteria carry out anoxygenic photosynthesis with reduced sulfur compounds such as sulfide and elemental sulfur, as well as thiosulfate (in some species with the SOX system), as the electron donor for photoautotrophic growth. In some chemolithoautotrophic sulfur oxidizers (such as Thiobacillus denitrificans), it has been suggested that dissimilatory sulfur reduction enzymes operate in the reverse direction, forming a sulfur oxidation pathway from sulfite to APS and then to sulfate.

Assimilatory sulfate reduction, sulfate => H2S (module M00176, complete in this genome):
1) Sulfate <=> Adenylyl sulfate. ATP + Sulfate <=> Diphosphate + Adenylyl sulfate (R00529, EC 2.7.7.4). Catalysed by sulfate adenylyltransferase subunit 1: CNQ36_26095, CNQ36_29745; sulfate adenylyltransferase subunit 2: CNQ36_26100, CNQ36_29740.
2) Adenylyl sulfate => 3'-Phosphoadenylyl sulfate. ATP + Adenylyl sulfate <=> ADP + 3'-Phosphoadenylyl sulfate (R00509, EC 2.7.1.25). Catalysed by adenylylsulfate kinase: cysC (CNQ36_26105).
3) 3'-Phosphoadenylyl sulfate => Sulfite. Thioredoxin + 3'-Phosphoadenylyl sulfate <=> Thioredoxin disulfide + Sulfite + Adenosine 3',5'-bisphosphate (R02021, EC 1.8.4.8). Catalysed by phosphoadenosine phosphosulfate reductase: CNQ36_26110, CNQ36_29735.
4) Sulfite <=> Hydrogen sulfide. Hydrogen sulfide + 6 Oxidized ferredoxin + 3 H2O <=> Sulfite + 6 Reduced ferredoxin + 6 H+ (R00859, EC 1.8.7.1). Catalysed by sulfite reductase (ferredoxin): CNQ36_26120, CNQ36_29765.

Further reactions:
  O-Acetyl-L-serine + Hydrogen sulfide => L-Cysteine. O-Acetyl-L-serine + Hydrogen sulfide <=> L-Cysteine + Acetate (R00897, EC 2.5.1.47). Catalysed by cysteine synthase: CNQ36_04075.
  Thiosulfate => Tetrathionate. 2 Thiosulfate + Decylubiquinone <=> Tetrathionate + Decylubiquinol (R07177, EC 1.8.5.2). Catalysed by thiosulfate dehydrogenase (quinone) large subunit: CNQ36_33490, CNQ36_21590.
  O-Succinyl-L-homoserine + Hydrogen sulfide => Succinate + L-Homocysteine. O-Succinyl-L-homoserine + Hydrogen sulfide <=> L-Homocysteine + Succinate (R01288, EC 2.5.1.48). Catalysed by cystathionine gamma-synthase: CNQ36_22310.
  Thiosulfate => Sulfite. Thiosulfate + Cyanide ion <=> Sulfite + Thiocyanate (R01931, EC 2.8.1.1). Catalysed by thiosulfate/3-mercaptopyruvate sulfurtransferase: CNQ36_16070, CNQ36_29215.
  Alkanesulfonate => Sulfite. Alkanesulfonate + Reduced FMN + Oxygen <=> Aldehyde + FMN + Sulfite + H2O (R07210, EC 1.14.14.5). Catalysed by FMN reductase: CNQ36_19995.
  Methanesulfonic acid => Sulfite. Methanesulfonic acid + Reduced FMN + Oxygen <=> FMN + Sulfite + H2O + Formaldehyde (R10206, EC 1.14.14.34, 1.14.14.5). Catalysed by FMN reductase: CNQ36_19995.

Other genes on the map:
  CNQ36_33185: bicyclomycin resistance protein [K15553]
  CNQ36_26085: sulfate ABC transporter substrate-binding protein [K15553]
  CNQ36_29750: aliphatic sulfonates ABC transporter substrate-binding protein [K15553]
  CNQ36_33175: ABC transporter permease [K15554]
  CNQ36_26075: ABC transporter permease [K15554]
  CNQ36_29760: sulfate ABC transporter permease [K15554]
  CNQ36_33180: ABC transporter ATP-binding protein [K15555; EC 7.6.2.14]
  CNQ36_26080: sulfate ABC transporter ATP-binding protein [K15555; EC 7.6.2.14]
  CNQ36_29755: sulfate ABC transporter ATP-binding protein [K15555; EC 7.6.2.14]

Compounds on the reference map, across all species:
Acetate; Succinate; 3'-Phosphoadenylyl sulfate; Adenosine 3',5'-bisphosphate; Sulfate; L-Serine; Acetaldehyde; Sulfur; Sulfite; L-Cysteine; L-Homocysteine; Adenylyl sulfate; Taurine; L-Homoserine; Hydrogen sulfide; Thiosulfate; Methanethiol; Dimethyl sulfide; O-Acetyl-L-serine; O-Succinyl-L-homoserine; Trithionate; Tetrathionate; 2-(Methylthio)ethanesulfonate; S,S-Dimethyl-beta-propiothetin; 3-(Methylthio)propanoate; Dimethyl sulfone; Dimethyl sulfoxide; Methanesulfonic acid; Alkanesulfonate; S-Sulfanylglutathione; Polysulfide; 3-(Methylthio)propanoyl-CoA; 3-(Methylthio)acryloyl-CoA; Protein-trisulfide

Modules complete in this genome:
  Assimilatory sulfate reduction, sulfate => H2S (M00176)

Related pathways:
  Glycine, serine and threonine metabolism; Cysteine and methionine metabolism; Methane metabolism; Other carbon fixation pathways
